Methylglyoxal degradation in Agaricicola taiwanensis

Class: Secondary metabolite metabolism. Proteins placed by automatic annotation (unreviewed entries).

Sub-pathway: (R)-lactate from methylglyoxal
Step 2 of 2: hydroxyacylglutathione hydrolase (EC 3.1.2.6). Genes: gloB (GCM10007276_30020, A0A8J3DX66)
  an S-(2-hydroxyacyl)glutathione + H2O = a 2-hydroxy carboxylate + glutathione + H(+) [RHEA:21864]
